# de novo nicotinamide adenine dinucleotide biosynthetic pathway

Organism: Canis lupus familiaris
Source: Rat Genome Database Pathway Ontology annotations
Evidence codes: ISO sequence orthology

Those metabolic reactions involved in the de novo synthesis of nicotinamide adenine dinucleotide (NAD), downstream of kynurenine metabolism of tryptophan degradation.

Genes annotated directly (5):
- QPRT (quinolinate phosphoribosyltransferase): ISO PMID:20007326
- NMNAT3 (nicotinamide nucleotide adenylyltransferase 3): ISO PMID:20007326
- NMNAT1 (nicotinamide nucleotide adenylyltransferase 1): ISO PMID:20007326
- NADSYN1 (NAD synthetase 1): ISO PMID:20007326
- NMNAT2 (nicotinamide nucleotide adenylyltransferase 2): ISO PMID:20007326

Identifier: PW:0001276
Synonyms: de novo NAD biosynthetic pathway
Parent terms: is a nicotinamide adenine dinucleotide biosynthetic pathway
